Organism: Bos taurus. Proteins placed by automatic annotation (unreviewed entries).

Member: tRNA carboxymethyluridine synthase (EC 2.3.1.311). Genes: ELP3 (A0A3Q1M5N7)
  uridine(34) in tRNA + acetyl-CoA + S-adenosyl-L-methionine + H2O = 5-(carboxymethyl)uridine(34) in tRNA + 5'-deoxyadenosine + L-methionine + CoA + 2 H(+) [RHEA:61020]
Other members. Genes: ELP1 (E1BBQ3), ELP2 (E1BEP7), CTU1 (E1BII1), ELP6 (E1BNP5), ELP5 (F6QWY1), C19H17ORF81 (Q2TA41), ELP4 (A0A3Q1LLU9), URM1 (A0A3Q1M3E3), CTU2 (A0A3Q1M7F4)

Pathway: 5-methoxycarbonylmethyl-2-thiouridine-tRNA biosynthesis (trna modification) in Bos taurus.
